L-serine biosynthesis in Ephemerocybe angulata

Class: Amino-acid biosynthesis. Proteins placed by automatic annotation (unreviewed entries).

Sub-pathway: L-serine from 3-phospho-D-glycerate
Step 2 of 3: phosphoserine transaminase (EC 2.6.1.52). Genes: D9611_004255 (A0A8H5BK14)
  O-phospho-L-serine + 2-oxoglutarate = 3-phosphooxypyruvate + L-glutamate [RHEA:14329]
Step 2 of 3: phosphoserine transaminase (EC 2.6.1.52). Genes: DFP72DRAFT_1120443 (A0A8H6IGW7)
  O-phospho-L-serine + 2-oxoglutarate = 3-phosphooxypyruvate + L-glutamate [RHEA:14329]
  4-(phosphooxy)-L-threonine + 2-oxoglutarate = (R)-3-hydroxy-2-oxo-4-phosphooxybutanoate + L-glutamate [RHEA:16573]
